Fructose and mannose metabolism in Gemella morbillorum M424
Subsystem of AGORA2 Gemella morbillorum M424, a genome-scale metabolic model of Gemella morbillorum M424, version 2.01. It holds 8 reactions and 8 genes.
Reactions are grouped by the subsystem they have in other AGORA2 strains.

reaction | equation | compartment | EC | gene rule | PMID
FBA2: D-Fructose 1-Phosphate D-Glyceraldehyde-3-Phosphate-Lyase | D-Fructose 1-phosphate <=> Dihydroxyacetone phosphate + D-Glyceraldehyde | cytoplasm | 4.1.2.13 | g.2334.peg.307 | -
TRIOK: Triokinase | ATP + D-Glyceraldehyde => ADP + Glyceraldehyde 3-phosphate + H+ | cytoplasm | 2.7.1.28 | g.2334.peg.664 | -
FK: Fucokinase | ATP + L-fucose => ADP + L-Fucose 1-phosphate + H+ | cytoplasm | 2.7.1.52 | g.2334.peg.682 | -
M1PD: mannitol-1-phosphate 5-dehydrogenase | D-Mannitol 1-phosphate + NAD+ <=> D-Fructose 6-phosphate + H+ + NADH | cytoplasm | 1.1.1.17 | g.2334.peg.1263 or g.2334.peg.1263 | -
MAN6PI: Mannose-6-Phosphate Isomerase | D-Mannose 6-phosphate <=> D-Fructose 6-phosphate | cytoplasm | 5.3.1.8 | g.2334.peg.752 | -
SBTPD: sorbitol-6-phosphate dehydrogenase | NAD+ + D-Sorbitol 6-phosphate <=> D-Fructose 6-phosphate + H+ + NADH | cytoplasm | 1.1.1.140 | g.2334.peg.750 or g.2334.peg.750 | -
XYLI2: xylose isomerase | D-glucose <=> D-Fructose | cytoplasm | 5.3.1.5 | g.2334.peg.1351 | -
HEX7: Hexokinase (D-Fructose:ATP) | ATP + D-Fructose => ADP + D-Fructose 6-phosphate + H+ | cytoplasm | 2.7.1.1, 2.7.1.4 | g.2334.peg.1479 | -